EMBL GEMs Paenibacillus antarcticus CECT 5836: Fatty acid synthesis
Organism: Paenibacillus antarcticus CECT 5836
3 reactions and 2 genes.
The model file names no subsystems; reactions are grouped by the subsystem or pathway that their identifiers have in BiGG, VMH, KEGG or MetaCyc, so a group may be only a fragment of its pathway.

- Acetyl-CoA + 23 H+ + 8 Malonyl-CoA + 16 NADPH → 8 CO2 + 9 CoA + 7 H2O + 16 NADP+ + Octadecanoate (n-C18:0) in the cytosol. B-ketoacyl synthetase (octadecanoate) (EC 2.3.1.41), encoded by WP_068650665.1 and WP_068650668.1.
- Acetyl-CoA + 22 H+ + 8 Malonyl-CoA + 15 NADPH → 8 CO2 + 9 CoA + 7 H2O + 15 NADP+ + Octadecenoate (n-C18:1) in the cytosol. B-ketoacyl synthetase (n-C18:1), encoded by WP_068650665.1 and WP_068650668.1.
- Acetyl-CoA + 19 H+ + 7 Malonyl-CoA + 13 NADPH → 7 CO2 + 8 CoA + 6 H2O + Hexadecenoate (n-C16:1) + 13 NADP+ in the cytosol. B-ketoacyl synthetase (n-C16:1), encoded by WP_068650665.1 and WP_068650668.1.

Genes: WP_068650665.1, WP_068650668.1